One subsystem of Gut microbiome atlas model msp_0505, a genome-scale metabolic model of unclassified Oscillibacter (metagenomic species pangenome msp_0505): 4 reactions.
The model file names no subsystems; reactions are grouped by the subsystem or pathway that their identifiers have in BiGG, VMH, KEGG or MetaCyc, so a group may be only a fragment of its pathway.

1. myo-Inositol 1-phosphate phosphahydrolase, EC 3.1.3.25
   H2O + Inositol 1-phosphate -> Phosphate + H+ + L-Inositol  (cytosol)

2. myo-Inositol 4-phosphate phosphahydrolase, EC 3.1.3.25
   H2O + Inositol 4-phosphate -> Phosphate + H+ + L-Inositol  (cytosol)

3. 2,4,6/3,5-Pentahydroxycyclohexanone hydro-lyase, EC 4.2.1.44
   2-Inosose -> H2O + DKDI  (cytosol)

4. rxn12147, EC 3.7.1.-, 3.7.1.22
   H2O + DKDI -> H+ + 5-Deoxy glucuronic acid  (cytosol)

Subsystem: Inositol phosphate metabolism